Organism: Agathobacter rectalis ATCC 33656. Proteins placed by automatic annotation (unreviewed entries).

Sub-pathway: chorismate from D-erythrose 4-phosphate and phosphoenolpyruvate
Step 1 of 7: 3-deoxy-7-phosphoheptulonate synthase (EC 2.5.1.54). Genes: EUBREC_2223 (C4ZCZ9)
  D-erythrose 4-phosphate + phosphoenolpyruvate + H2O = 7-phospho-2-dehydro-3-deoxy-D-arabino-heptonate + phosphate [RHEA:14717]
Step 3 of 7: 3-dehydroquinate dehydratase (EC 4.2.1.10). Genes: aroD (EUBREC_2841, C4ZHT3)
  3-dehydroquinate = 3-dehydroshikimate + H2O [RHEA:21096]
Step 4 of 7: shikimate dehydrogenase (NADP(+)) (EC 1.1.1.25); quinate/shikimate dehydrogenase [NAD(P)(+)] (EC 1.1.1.282); quinate/shikimate dehydrogenase (NAD(+)) (EC 1.1.1.24). Genes: aroE (EUBREC_2843, C4ZHT5)
  shikimate + NADP(+) = 3-dehydroshikimate + NADPH + H(+) [RHEA:17737]
  shikimate + NAD(+) = 3-dehydroshikimate + NADH + H(+) [RHEA:17741]
  L-quinate + NAD(+) = 3-dehydroquinate + NADH + H(+) [RHEA:22364]
Step 4 of 7: shikimate dehydrogenase (NADP(+)) (EC 1.1.1.25); quinate/shikimate dehydrogenase [NAD(P)(+)] (EC 1.1.1.282); quinate/shikimate dehydrogenase (NAD(+)) (EC 1.1.1.24). Genes: aroE (EUBREC_2850, C4ZHU1)
  shikimate + NADP(+) = 3-dehydroshikimate + NADPH + H(+) [RHEA:17737]
  L-quinate + NAD(+) = 3-dehydroquinate + NADH + H(+) [RHEA:22364]
  shikimate + NAD(+) = 3-dehydroshikimate + NADH + H(+) [RHEA:17741]
Step 5 of 7: shikimate kinase (EC 2.7.1.71). Genes: aroK (EUBREC_0460, C4ZBW1), aroK (EUBREC_2836, C4ZHS8)
  shikimate + ATP = 3-phosphoshikimate + ADP + H(+) [RHEA:13121]
Step 6 of 7: 3-phosphoshikimate 1-carboxyvinyltransferase (EC 2.5.1.19). Genes: aroA (EUBREC_1980, C4ZBJ0)
  3-phosphoshikimate + phosphoenolpyruvate = 5-O-(1-carboxyvinyl)-3-phosphoshikimate + phosphate [RHEA:21256]

Pathway: chorismate biosynthesis (metabolic intermediate biosynthesis) in Agathobacter rectalis ATCC 33656.
